Pathway: Relaxin signaling pathway - Marmota marmota marmota (Alpine marmot)
KEGG pathway mmma04926
Organism: Marmota marmota marmota (Alpine marmot) (Eukaryotes > Animals > Mammals > Rodents)
Derived from the reference map by orthology, which does not show that the pathway is active here.
Class: Organismal Systems > Endocrine system

Human relaxin-2 ("relaxin"), originally identified as a peptidic hormone of pregnancy, is now known to exert a range of pleiotropic effects including vasodilatory, anti-fibrotic and angiogenic effects in both males and females. It belongs to the so-called relaxin peptide family which includes the insulin-like peptides INSL3 and INSL5, and relaxin-3 (H3) as well as relaxin. INSL3 has clearly defined specialist roles in male and female reproduction, relaxin-3 is primarily a neuropeptide involved in stress and metabolic control, and INSL5 is widely distributed particularly in the gastrointestinal tract. These members of relaxin peptide family exert such effects binding to different kinds of receptors, classified as relaxin family peptide (RXFP) receptors: RXFP1, RXFP2, RXFP3, and RXFP4. These G protein-coupled receptors predominantly bind relaxin, INSL3, relaxin-3, and INSL-5, respectively. RXFP1 activates a wide spectrum of signaling pathways to generate second messengers that include cAMP and nitric oxide, whereas RXFP2 activates a subset of these pathways. Both RXFP3 and RXFP4 inhibit cAMP production, and RXFP3 activate MAP kinases.

## Interactions and regulation (reference wiring, genes placed by orthology)
- 107148239 [RLN1_2] activates Rxfp1.
- Rxfp1 binds Gnao1, Gnas/107137583 [GNAS] and Gnai2/Gnai1/Gnai3.
- Gnao1 inhibits Adcy5.
- Gnao1 binds Gnb1 group (Gnb1, Gnb2, Gnb3, Gnb4, Gnb5, Gng2, Gng3, Gng4, Gng5, Gng7, Gng8, Gng14, Gng12, Gng13, Gngt2, 107143532 [GNG5], 107141225 [GNG10], 107144757 [GNG10], 107149406 [GNG10], 107151942 [GNG10], 107134493 [GNGT1]).
- Adcy5 activates 3',5'-Cyclic AMP.
- 3',5'-Cyclic AMP activates Prkaca/Prkacb/107135580 [PKA].
- Prkaca/Prkacb/107135580 [PKA] activates Creb1 group (Creb1, Atf2, Atf4, Creb3l1, Creb3, Creb3l2, Creb3l4, Creb5, Atf6b) and Nfkbia by phosphorylation.
- Creb1 group induces expression of Vegfa group (Vegfa, Vegfb, Vegfc, Vegfd).
- Nfkbia dissociates from Nfkb1/Rela.
- Nfkb1/Rela induces expression of Vegfa group, Nos2 and Mmp2/Mmp9.
- Gnb1 group activates Pik3cb group (Pik3cb, Pik3ca, Pik3cd, Pik3r1, Pik3r3, Pik3r2).
- Pik3cb group activates Phosphatidylinositol-3,4,5-trisphosphate.
- Pik3cb group indirectly activates Raf1.
- Phosphatidylinositol-3,4,5-trisphosphate activates Akt3/Akt1/Akt2 and Prkcz.
- Prkcz indirectly activates Adcy5.
- Akt3/Akt1/Akt2 activates Nos3 by phosphorylation.
- Nos3 activates Nitric oxide.
- Nitric oxide indirectly induces expression of Mmp1, Mmp9, Mmp2 and Mmp13.
- Nitric oxide inhibits Smad2.
- Smad2 induces expression of Acta2 and Col1a2 group (Col1a2, Col1a1, Col3a1, Col4a3, Col4a4, Col4a2, Col4a1, Col4a5, Col4a6).
- Raf1 activates Map2k1/Map2k2 by phosphorylation.
- Map2k1/Map2k2 activates Mapk3/Mapk1 by phosphorylation.
- Mapk3/Mapk1 indirectly induces expression of Vegfa group, Mmp2/Mmp9 and Nos1.
- Gnas/107137583 [GNAS] activates Adcy5.
- Gnas/107137583 [GNAS] binds Gnb1 group.
- Gnai2/Gnai1/Gnai3 binds Gnb1 group.
- Mmp2 activates Edn1.
- Edn1 activates Ednrb.
- Ednrb binds Gnao1 and Gnai2/Gnai1/Gnai3.
- Mmp9 activates Edn1.
- Nos1 activates Nitric oxide.
- Nos2 activates Nitric oxide.
- Tgfb1 activates the complex of Tgfbr1 + Tgfbr2.
- The complex of Tgfbr1 + Tgfbr2 activates Smad2.
- 107148239 [RLN1_2] activates Rxfp2.
- Rxfp2 binds Gnao1 and Gnas/107137583 [GNAS].
- Gnao1 inhibits Adcy1 group (Adcy1, Adcy2, Adcy3, Adcy4, Adcy5, Adcy6, Adcy7, Adcy8, Adcy9).
- Adcy1 group activates 3',5'-Cyclic AMP.
- Gnas/107137583 [GNAS] activates Adcy1 group.
- Insl3 activates Rxfp2.
- Rln3 activates Rxfp3.
- Rxfp3 binds Gnao1, Gnai2/Gnai1/Gnai3 and Arrb1/Arrb2.
- Rxfp3 indirectly activates Egfr.
- Gnb1 group activates Plcb3 group (Plcb3, Plcb2, Plcb1, 107145524 [PLCB]).
- Plcb3 group indirectly activates Prkca.
- Prkca indirectly activates Nfkbia.
- Prkca activates Map2k4/Map2k7 and Hras/Kras/Nras.
- Hras/Kras/Nras activates Raf1.
- Mapk3/Mapk1 activates Jun/Fos.
- Map2k4/Map2k7 activates Mapk14 group (Mapk14, Mapk13, 107134469 [P38], 107134485 [P38], 107160230 [P38]) and Mapk8 group (Mapk8, Mapk10, Mapk9, 107144171 [JNK]) by phosphorylation.
- Mapk8 group activates Jun/Fos by phosphorylation.
- Mapk14 group activates Jun/Fos by phosphorylation.
- Gnai2/Gnai1/Gnai3 inhibits Adcy1 group.
- Egfr activates Grb2.
- Grb2 activates Shc1 group (Shc1, Shc2, Shc3, Shc4, 107146439 [SHC1]).
- Shc1 group activates Sos1/Sos2.
- Sos1/Sos2 activates Hras/Kras/Nras.
- Insl5 activates Rxfp4.
- Rxfp4 binds Gnao1, Gnai2/Gnai1/Gnai3 and Gna15.
- Gna15 activates Plcb3 group.
- Plcb3 group activates D-myo-Inositol 1,4,5-trisphosphate and Diacylglycerol.

## Genes
- Pik3cb (107143149): phosphatidylinositol 4,5-bisphosphate 3-kinase catalytic subunit beta isoform isoform X1 [K00922; EC 2.7.1.153]
- Pik3ca (107149519): phosphatidylinositol 4,5-bisphosphate 3-kinase catalytic subunit alpha isoform [K00922; EC 2.7.1.153]
- Pik3cd (107155522): phosphatidylinositol 4,5-bisphosphate 3-kinase catalytic subunit delta isoform isoform X1 [K00922; EC 2.7.1.153]
- Mmp1 (107145904): interstitial collagenase [K01388; EC 3.4.24.7]
- Mmp2 (107144864): 72 kDa type IV collagenase [K01398; EC 3.4.24.24]
- Mmp9 (107136735): matrix metalloproteinase-9 [K01403; EC 3.4.24.35]
- Nfkb1 (107141352): nuclear factor NF-kappa-B p105 subunit isoform X1 [K02580]
- Pik3r1 (107139438): phosphatidylinositol 3-kinase regulatory subunit alpha isoform X2 [K02649]
- Pik3r3 (107141811): phosphatidylinositol 3-kinase regulatory subunit gamma [K02649]
- Pik3r2 (107145061): phosphatidylinositol 3-kinase regulatory subunit beta [K02649]
- Prkca (107158309): protein kinase C alpha type [K02677; EC 2.7.11.13]
- Hras (107157108): GTPase HRas isoform X1 [K02833]
- Sos1 (107137015): son of sevenless homolog 1 [K03099]
- Sos2 (107143517): son of sevenless homolog 2 [K03099]
- Ednrb (107153782): endothelin receptor type B [K04198]
- Rxfp1 (107141123): relaxin family peptide receptor 1 [K04306]
- Rxfp2 (107140844): relaxin family peptide receptor 2 [K04307]
- 107135580: cAMP-dependent protein kinase catalytic subunit beta [K04345; EC 2.7.11.11]
- Prkaca (107144974): cAMP-dependent protein kinase catalytic subunit alpha [K04345; EC 2.7.11.11]
- Prkacb (107158295): cAMP-dependent protein kinase catalytic subunit beta isoform X1 [K04345; EC 2.7.11.11]
- Gng14 (107145232): putative guanine nucleotide-binding protein G(I)/G(S)/G(O) subunit gamma-14 [K04347]
- Gng12 (107146407): guanine nucleotide-binding protein G(I)/G(S)/G(O) subunit gamma-12 [K04347]
- Egfr (107146095): epidermal growth factor receptor isoform X1 [K04361; EC 2.7.10.1]
- Grb2 (107157785): growth factor receptor-bound protein 2 [K04364]
- Raf1 (107150090): RAF proto-oncogene serine/threonine-protein kinase isoform X2 [K04366; EC 2.7.11.1]
- Map2k1 (107138000): dual specificity mitogen-activated protein kinase kinase 1 isoform X1 [K04368; EC 2.7.12.2]
- Map2k2 (107157283): dual specificity mitogen-activated protein kinase kinase 2 [K04369; EC 2.7.12.2]
- Mapk3 (107146562): mitogen-activated protein kinase 3 [K04371; EC 2.7.11.24]
- Mapk1 (107154676): mitogen-activated protein kinase 1 [K04371; EC 2.7.11.24]
- Atf4 (107155865): cyclic AMP-dependent transcription factor ATF-4 [K04374]
- Fos (107149351): protein c-Fos [K04379]
- Tgfbr2 (107145534): TGF-beta receptor type-2 isoform X1 [K04388; EC 2.7.11.30]
- Map2k4 (107158053): dual specificity mitogen-activated protein kinase kinase 4 [K04430; EC 2.7.12.2]
- Map2k7 (107157355): dual specificity mitogen-activated protein kinase kinase 7 isoform X1 [K04431; EC 2.7.12.2]
- Arrb1 (107156829): beta-arrestin-1 isoform X1 [K04439]
- Arrb2 (107159389): beta-arrestin-2 isoform X1 [K04439]
- 107144171: LOW QUALITY PROTEIN: mitogen-activated protein kinase 8-like [K04440; EC 2.7.11.24]
- Mapk8 (107153372): mitogen-activated protein kinase 8 isoform X1 [K04440; EC 2.7.11.24]
- Mapk10 (107153644): mitogen-activated protein kinase 10 isoform X1 [K04440; EC 2.7.11.24]
- Mapk9 (107159793): mitogen-activated protein kinase 9 isoform X1 [K04440; EC 2.7.11.24]
- 107134469: mitogen-activated protein kinase 12 isoform X1 [K04441; EC 2.7.11.24]
- 107134485: mitogen-activated protein kinase 11 [K04441; EC 2.7.11.24]
- Mapk14 (107143838): mitogen-activated protein kinase 14 isoform X1 [K04441; EC 2.7.11.24]
- Mapk13 (107143841): mitogen-activated protein kinase 13 isoform X3 [K04441; EC 2.7.11.24]
- 107160230: mitogen-activated protein kinase 12-like isoform X1 [K04441; EC 2.7.11.24]
- Jun (107141712): transcription factor Jun [K04448]
- Atf2 (107136939): LOW QUALITY PROTEIN: cyclic AMP-dependent transcription factor ATF-2 [K04450]
- Akt3 (107140468): RAC-gamma serine/threonine-protein kinase isoform X2 [K04456; EC 2.7.11.1]
- Akt1 (107151082): RAC-alpha serine/threonine-protein kinase isoform X1 [K04456; EC 2.7.11.1]
- Akt2 (107151462): RAC-beta serine/threonine-protein kinase isoform X1 [K04456; EC 2.7.11.1]
- Smad2 (107139517): mothers against decapentaplegic homolog 2 isoform X1 [K04500]
- Gnao1 (107144675): guanine nucleotide-binding protein G(o) subunit alpha [K04534]
- Gnb1 (107155582): guanine nucleotide-binding protein G(I)/G(S)/G(T) subunit beta-1 [K04536]
- Gnb2 (107147087): guanine nucleotide-binding protein G(I)/G(S)/G(T) subunit beta-2 [K04537]
- Gnb4 (107149461): guanine nucleotide-binding protein subunit beta-4 isoform X1 [K04538]
- Gnb5 (107137620): guanine nucleotide-binding protein subunit beta-5 [K04539]
- Gng3 (107135927): guanine nucleotide-binding protein G(I)/G(S)/G(O) subunit gamma-3 [K04540]
- Gng4 (107157965): guanine nucleotide-binding protein G(I)/G(S)/G(O) subunit gamma-4 [K04541]
- 107143532: guanine nucleotide-binding protein G(I)/G(S)/G(O) subunit gamma-5-like [K04542]
- Gng5 (107158288): guanine nucleotide-binding protein G(I)/G(S)/G(O) subunit gamma-5 [K04542]
- Gng7 (107157268): guanine nucleotide-binding protein G(I)/G(S)/G(O) subunit gamma-7 [K04543]
- Gng8 (107151728): guanine nucleotide-binding protein G(I)/G(S)/G(O) subunit gamma-8 [K04544]
- 107141225: guanine nucleotide-binding protein G(I)/G(S)/G(O) subunit gamma-10 [K04545]
- 107144757: guanine nucleotide-binding protein G(I)/G(S)/G(O) subunit gamma-10-like [K04545]
- 107149406: guanine nucleotide-binding protein G(I)/G(S)/G(O) subunit gamma-10-like [K04545]
- 107151942: guanine nucleotide-binding protein G(I)/G(S)/G(O) subunit gamma-10-like [K04545]
- Gng13 (107146761): guanine nucleotide-binding protein G(I)/G(S)/G(O) subunit gamma-13 [K04547]
- 107134493: guanine nucleotide-binding protein G(T) subunit gamma-T1-like [K04548]
- Gngt2 (107150476): guanine nucleotide-binding protein G(I)/G(S)/G(O) subunit gamma-T2 [K04549]
- Gnai2 (107143459): guanine nucleotide-binding protein G(i) subunit alpha-2 isoform X1 [K04630]
- Gnai1 (107144582): LOW QUALITY PROTEIN: guanine nucleotide-binding protein G(i) subunit alpha-1 [K04630]
- Gnai3 (107158616): guanine nucleotide-binding protein G(i) subunit alpha-3 [K04630]
- Gnas (107137572): neuroendocrine secretory protein 55 [K04632]
- 107137583: guanine nucleotide-binding protein G(s) subunit alpha [K04632]
- Gna15 (107157431): guanine nucleotide-binding protein subunit alpha-15 [K04637]
- Tgfbr1 (107147762): TGF-beta receptor type-1 isoform X2 [K04674; EC 2.7.11.30]
- Nfkbia (107143750): NF-kappa-B inhibitor alpha [K04734]
- Rela (107156942): transcription factor p65 [K04735]
- Vegfa (107143955): vascular endothelial growth factor A isoform X1 [K05448]
- Vegfc (107142701): vascular endothelial growth factor C [K05449]
- Vegfd (107144245): vascular endothelial growth factor D [K05449]
- Plcb3 (107135966): 1-phosphatidylinositol 4,5-bisphosphate phosphodiesterase beta-3 isoform X1 [K05858; EC 3.1.4.11]
- Plcb2 (107138232): 1-phosphatidylinositol 4,5-bisphosphate phosphodiesterase beta-2 isoform X1 [K05858; EC 3.1.4.11]
- Plcb1 (107145453): 1-phosphatidylinositol 4,5-bisphosphate phosphodiesterase beta-1 [K05858; EC 3.1.4.11]
- 107145524: 1-phosphatidylinositol 4,5-bisphosphate phosphodiesterase beta-4 isoform X3 [K05858; EC 3.1.4.11]
- Creb1 (107138645): cyclic AMP-responsive element-binding protein 1 isoform X2 [K05870]
- Col1a2 (107144457): collagen type I alpha [K06236]
- Col1a1 (107150457): collagen type I alpha [K06236]
- Col4a3 (107138412): collagen alpha-3(IV) chain isoform X1 [K06237]
- Col4a4 (107138754): collagen alpha-4(IV) chain isoform X1 [K06237]
- Col4a2 (107140898): collagen alpha-2(IV) chain isoform X1 [K06237]
- Col4a1 (107140899): collagen alpha-1(IV) chain isoform X1 [K06237]
- Col4a5 (107152443): collagen alpha-5(IV) chain [K06237]
- Col4a6 (107152445): collagen alpha-6(IV) chain [K06237]
- 107146439: SHC-transforming protein 1 [K06279]
- Shc1 (107156736): SHC-transforming protein 1 [K06279]
- Gnb3 (107154943): guanine nucleotide-binding protein G(I)/G(S)/G(T) subunit beta-3 isoform X1 [K07825]
- Gng2 (107143498): guanine nucleotide-binding protein G(I)/G(S)/G(O) subunit gamma-2 [K07826]
- Kras (107152729): GTPase KRas isoform X1 [K07827]
- Nras (107156178): GTPase NRas [K07828]
- Mmp13 (107145999): matrix metalloproteinase-13 (collagenase 3) [K07994; EC 3.4.24.-]
- Adcy1 (107146235): adenylate cyclase type 1 [K08041; EC 4.6.1.1]
- Adcy2 (107146314): adenylate cyclase type 2 [K08042; EC 4.6.1.1]
- Adcy3 (107137043): adenylate cyclase type 3 isoform X1 [K08043; EC 4.6.1.1]
- Adcy4 (107147463): adenylate cyclase type 4 isoform X1 [K08044; EC 4.6.1.1]
- Adcy5 (107143106): adenylate cyclase type 5 [K08045; EC 4.6.1.1]
- Adcy6 (107148587): adenylate cyclase type 6 isoform X2 [K08046; EC 4.6.1.1]
- Adcy7 (107144878): adenylate cyclase type 7 isoform X1 [K08047; EC 4.6.1.1]
- Adcy8 (107143016): adenylate cyclase type 8 isoform X1 [K08048; EC 4.6.1.1]
- Adcy9 (107146665): adenylate cyclase type 9 [K08049; EC 4.6.1.1]
- Rxfp3 (107151179): relaxin family peptide receptor 3 [K08397]
- Rxfp4 (107156705): relaxin family peptide receptor 4 [K08398]
- Creb5 (107146134): cyclic AMP-responsive element-binding protein 5 isoform X2 [K09047]
- Creb3l1 (107135791): cyclic AMP-responsive element-binding protein 3-like protein 1 isoform X3 [K09048]
- Creb3 (107147808): cyclic AMP-responsive element-binding protein 3 [K09048]
- Creb3l2 (107149021): cyclic AMP-responsive element-binding protein 3-like protein 2 [K09048]
- Creb3l4 (107156760): cyclic AMP-responsive element-binding protein 3-like protein 4 isoform X1 [K09048]
- Atf6b (107143753): cyclic AMP-dependent transcription factor ATF-6 beta isoform X1 [K09049]
- Acta2 (107153331): actin, aortic smooth muscle [K12313]
- Nos1 (107156451): LOW QUALITY PROTEIN: nitric oxide synthase, brain [K13240; EC 1.14.13.39]
- Nos2 (107155278): nitric oxide synthase, inducible isoform X2 [K13241; EC 1.14.13.39]
- Nos3 (107148937): nitric oxide synthase, endothelial [K13242; EC 1.14.13.39]
- Tgfb1 (107151630): transforming growth factor beta-1 proprotein [K13375]
- Edn1 (107149254): endothelin-1 [K16366]
- Vegfb (107135964): vascular endothelial growth factor B isoform X2 [K16858]
- Shc2 (107157391): SHC-transforming protein 2 [K17447]
- Shc3 (107157649): SHC-transforming protein 3 [K17448]
- Shc4 (107138120): SHC-transforming protein 4 [K17449]
- Prkcz (107155579): protein kinase C zeta type isoform X3 [K18952; EC 2.7.11.13]
- Col3a1 (107138534): collagen type III alpha [K19720]
- 107148239: relaxin 1/2 [K21998]
- Insl3 (107145342): insulin-like 3 [K21999]
- Rln3 (107145580): relaxin 3 [K22000]
- Insl5 (107141679): insulin-like 5 [K22001]
